L484_007949 targets
Morus notabilis, PlantRegMap

Method: promoter scan with the factor's binding motif, no further support

Genes with the motif in their promoter (551):
G-type, L484_000176, L484_000183, L484_000212, L484_000302, L484_000855, L484_000913, L484_000988, L484_000991, L484_001016, L484_001128, L484_001168, L484_001180, L484_001230, L484_001247, L484_001255, L484_001256, L484_001262, L484_001288, L484_001300, L484_001401, L484_001436, L484_001556, L484_001684, L484_001883,
L484_001958, L484_002096, L484_002114, L484_002127, L484_002170, L484_002187, L484_002280, L484_002318, L484_002344, L484_002389, L484_002390, L484_002464, L484_002577, L484_002684, L484_002734, L484_002748, L484_002782, L484_002799, L484_002901, L484_002956, L484_002991, L484_003062, L484_003086, L484_003093, L484_003100,
L484_003101, L484_003134, L484_003153, L484_003173, L484_003224, L484_003275, L484_003276, L484_003360, L484_003425, L484_003483, L484_003500, L484_003531, L484_003597, L484_003613, L484_003734, L484_003762, L484_003789, L484_003860, L484_004156, L484_004176, L484_004177, L484_004293, L484_004322, L484_004462, L484_004502,
L484_004503, L484_004567, L484_004572, L484_004630, L484_004638, L484_004639, L484_004647, L484_004718, L484_004842, L484_004865, L484_004971, L484_005009, L484_005018, L484_005031, L484_005037, L484_005063, L484_005237, L484_005355, L484_005413, L484_005414, L484_005424, L484_005431, L484_005491, L484_005542, L484_005546,
L484_005634, L484_005686, L484_005793, L484_005846, L484_005862, L484_005871, L484_005873, L484_005894, L484_005963, L484_005987, L484_006011, L484_006025, L484_006089, L484_006151, L484_006313, L484_006333, L484_006545, L484_006605, L484_006690, L484_006711, L484_006941, L484_006952, L484_007039, L484_007071, L484_007138,
L484_007189, L484_007202, L484_007260, L484_007315, L484_007320, L484_007420, L484_007464, L484_007473, L484_007565, L484_007623, L484_007671, L484_007720, L484_007735, L484_007805, L484_007933, L484_008056, L484_008119, L484_008263, L484_008276, L484_008277, L484_008296, L484_008395, L484_008398, L484_008497, L484_008510,
L484_008512, L484_008661, L484_008743, L484_008751, L484_008830, L484_008870, L484_008883, L484_009036, L484_009075, L484_009206, L484_009208, L484_009258, L484_009277, L484_009328, L484_009333, L484_009344, L484_009360, L484_009502, L484_009504, L484_009508, L484_009557, L484_009627, L484_009677, L484_009688, L484_009705,
L484_009786, L484_009820, L484_009830, L484_010003, L484_010082, L484_010118, L484_010161, L484_010207, L484_010291, L484_010391, L484_010450, L484_010502, L484_010519, L484_010548, L484_010554, L484_010717, L484_010742, L484_010824, L484_010872, L484_010876, L484_010963, L484_011088, L484_011113, L484_011172, L484_011185,
L484_011190, L484_011291, L484_011317, L484_011348, L484_011435, L484_011461, L484_011521, L484_011533, L484_011703, L484_011719, L484_011744, L484_011798, L484_011821, L484_011874, L484_011908, L484_011936, L484_011944, L484_011990, L484_011995, L484_012008, L484_012069, L484_012073, L484_012211, L484_012242, L484_012247,
L484_012348, L484_012350, L484_012391, L484_012508, L484_012576, L484_012581, L484_012600, L484_012662, L484_012670, L484_012718, L484_012719, L484_012941, L484_012969, L484_012983, L484_013005, L484_013010, L484_013031, L484_013034, L484_013052, L484_013151, L484_013303, L484_013388, L484_013480, L484_013490, L484_013518,
L484_013521, L484_013534, L484_013560, L484_013569, L484_013577, L484_013589, L484_013682, L484_013691, L484_013725, L484_013738, L484_013753, L484_013771, L484_013830, L484_013876, L484_013914, L484_013963, L484_013982, L484_013984, L484_014034, L484_014086, L484_014117, L484_014137, L484_014141, L484_014164, L484_014240,
L484_014295, L484_014314, L484_014331, L484_014409, L484_014430, L484_014431, L484_014454, L484_014464, L484_014469, L484_014488, L484_014559, L484_014573, L484_014836, L484_014908, L484_014974, L484_014998, L484_015002, L484_015097, L484_015250, L484_015274, L484_015297, L484_015319, L484_015323, L484_015350, L484_015371,
L484_015458, L484_015472, L484_015541, L484_015613, L484_015654, L484_015666, L484_015667, L484_015698, L484_015748, L484_015799, L484_015980, L484_016029, L484_016149, L484_016212, L484_016309, L484_016347, L484_016378, L484_016484, L484_016552, L484_016561, L484_016562, L484_016581, L484_016615, L484_016804, L484_016892,
L484_016927, L484_016991, L484_017079, L484_017087, L484_017128, L484_017241, L484_017250, L484_017257, L484_017273, L484_017355, L484_017407, L484_017498, L484_017582, L484_017634, L484_017636, L484_017658, L484_017796, L484_017820, L484_017844, L484_017864, L484_017887, L484_017897, L484_018014, L484_018025, L484_018150,
L484_018154, L484_018171, L484_018216, L484_018226, L484_018346, L484_018351, L484_018367, L484_018370, L484_018455, L484_018607, L484_018619, L484_018621, L484_018654, L484_018656, L484_018729, L484_018839, L484_018845, L484_018890, L484_018915, L484_018916, L484_018923, L484_018941, L484_018952, L484_019068, L484_019071,
L484_019129, L484_019277, L484_019280, L484_019289, L484_019351, L484_019442, L484_019483, L484_019591, L484_019626, L484_019676, L484_019679, L484_019755, L484_020009, L484_020068, L484_020172, L484_020191, L484_020205, L484_020230, L484_020246, L484_020311, L484_020340, L484_020442, L484_020443, L484_020456, L484_020473,
L484_020479, L484_020493, L484_020494, L484_020520, L484_020556, L484_020626, L484_020644, L484_020656, L484_020717, L484_020772, L484_020801, L484_020807, L484_020852, L484_020887, L484_020906, L484_021200, L484_021206, L484_021219, L484_021249, L484_021359, L484_021407, L484_021480, L484_021490, L484_021495, L484_021521,
L484_021573, L484_021625, L484_021660, L484_021769, L484_021789, L484_021828, L484_021832, L484_021971, L484_022045, L484_022054, L484_022057, L484_022204, L484_022289, L484_022335, L484_022337, L484_022390, L484_022415, L484_022468, L484_022528, L484_022632, L484_022667, L484_022682, L484_022775, L484_022826, L484_022842,
L484_022949, L484_023025, L484_023027, L484_023143, L484_023177, L484_023202, L484_023216, L484_023233, L484_023375, L484_023377, L484_023401, L484_023467, L484_023508, L484_023542, L484_023548, L484_023644, L484_023701, L484_023719, L484_023729, L484_023737, L484_023748, L484_023760, L484_023799, L484_023846, L484_023877,
L484_024003, L484_024021, L484_024093, L484_024101, L484_024113, L484_024121, L484_024249, L484_024306, L484_024344, L484_024375, L484_024444, L484_024466, L484_024514, L484_024554, L484_024836, L484_024912, L484_024922, L484_024990, L484_024995, L484_025021, L484_025090, L484_025195, L484_025343, L484_025432, L484_025485,
L484_025498, L484_025506, L484_025567, L484_025715, L484_025740, L484_025787, L484_025858, L484_025866, L484_025875, L484_025911, L484_025920, L484_025992, L484_026004, L484_026030, L484_026179, L484_026190, L484_026229, L484_026249, L484_026262, L484_026410, L484_026626, L484_026713, L484_027001, L484_027054, L484_027154,
L484_027204, L484_027278, L484_027294, L484_027326, L484_027409, L484_027518, L484_027525, L484_027636, L484_027658, L484_027665, L484_027838, L484_027842, L484_027869, L484_027933, L484_027985, L484_027996, L484_028011, L484_028022, L484_028054, L484_028062, L484_028076, L484_028089, MADS-box, Myristoyl-acyl, Probable,
Tropinone
